# Vascular smooth muscle contraction - Megalobrama amblycephala (Wuchang bream)
KEGG pathway mamb04270
Organism: Megalobrama amblycephala (Wuchang bream) (Eukaryotes > Animals > Fishes > Cypriniformes)
Derived from the reference map by orthology, which does not show that the pathway is active here.
Class: Organismal Systems > Circulatory system

The vascular smooth muscle cell (VSMC) is a highly specialized cell whose principal function is contraction. On contraction, VSMCs shorten, thereby decreasing the diameter of a blood vessel to regulate the blood flow and pressure. The principal mechanisms that regulate the contractile state of VSMCs are changes in cytosolic Ca2+ concentration ([Ca2+]c). In response to vasoconstrictor stimuli, Ca2+ is mobilized from intracellular stores and/or the extracellular space to increase [Ca2+]c in VSMCs. The increase in [Ca2+]c, in turn, activates the Ca2+-CaM-MLCK pathway and stimulates MLC20 phosphorylation, leading to myosin-actin interactions and, hence, the development of contractile force. The sensitivity of contractile myofilaments or MLC20 phosphorylation to Ca2+ can be secondarily modulated by other signaling pathways. During receptor stimulation, the contractile force is greatly enhanced by the inhibition of myosin phosphatase. Rho/Rho kinase, PKC, and arachidonic acid have been proposed to play a pivotal role in this enhancement. The signaling events that mediate relaxation include the removal of a contractile agonist (passive relaxation) and activation of cyclic nucleotide-dependent signaling pathways in the continued presence of a contractile agonist (active relaxation). Active relaxation occurs through the inhibition of both Ca2+ mobilization and myofilament Ca2+ sensitivity in VSMCs.

## Interactions and regulation (reference wiring, genes placed by orthology)
* Calcium cation activates calm1b group (calm1b, calml4a, calm3b, calml4b, calm3a, calm2b, calm1a, calm2a).
* calm1b group activates mylk4b group (mylk4b, mylk3, mylkb, mylk4a, mylk5, mylk2, mylka, 125258353 [MYLK]).
* mylk4b group activates myl6 group (myl6, myl9b, myl9a, zgc:153867) by phosphorylation.
* agt activates agtr1b/agtr1a.
* agtr1b/agtr1a activates gnaq/gna11a/gna11b and gna12a/gna13b/gna13a.
* gnaq/gna11a/gna11b activates pla2g10 group (pla2g10, pla2g3, proca1, pla2g12b, pla2g4ab, pla2g4aa, pla2g4f.2, pla2g4f.1, pla2g6, 125280058 [PLA2G], 125280061 [PLA2G], 125280062 [PLA2G], 125280063 [PLA2G], 125261869 [PLA2G4], 125261870 [PLA2G4], 125262001 [PLA2G4], 125245073 [PLA2G4], 125246655 [PLA2G4], 125266030 [PLA2G4], 125266031 [PLA2G4], 125266034 [PLA2G4], 125266162 [PLA2G4], 125266251 [PLA2G4], 125266252 [PLA2G4], 125266253 [PLA2G4], 125266254 [PLA2G4], 125266255 [PLA2G4], 125266256 [PLA2G4], 125266257 [PLA2G4], 125266258 [PLA2G4], 125266259 [PLA2G4], 125266261 [PLA2G4], 125266268 [PLA2G4], 125266277 [PLA2G4], 125266278 [PLA2G4], 125266279 [PLA2G4], 125266336 [PLA2G4]) and plcb1l group (plcb1l, plcb4b, plcb3, plcb2, plcb4a, 125269307 [PLCB]).
* pla2g10 group activates Arachidonate.
* plcb1l group activates D-myo-Inositol 1,4,5-trisphosphate and Diacylglycerol.
* D-myo-Inositol 1,4,5-trisphosphate activates itpr1a group (itpr1a, itpr1b, itpr2, itpr3).
* Diacylglycerol activates prkcaa group (prkcaa, prkcab, prkcbb, prkcba, prkcg, prkcda, prkcdb, prkcea, prkceb, prkchb, prkcha, prkcq).
* prkcaa group activates araf group (araf, braf, raf1a, raf1b).
* araf group activates map2k1/map2k2a/map2k2b by phosphorylation.
* map2k1/map2k2a/map2k2b activates mapk1/mapk3 by phosphorylation.
* mapk1/mapk3 activates cald1a/cald1b/lsp1a by phosphorylation.
* gna12a/gna13b/gna13a activates avpr1ab/avpr1aa and arhgef12a group (arhgef12a, arhgef12b, arhgef1, arhgef11).
* avpr1ab/avpr1aa activates gnaq/gna11a/gna11b.
* arhgef12a group activates rhocb group (rhocb, rhoab, rhoaa, rhoca, rhoac, 125263141 [RHOA]).
* rhocb group activates rock1/rock2b/rock2a.
* rock1/rock2b/rock2a inhibits ppp1cc group (ppp1cc, ppp1cab, ppp1cb, ppp1caa, ppp1r12a, zmp:0000001167, ppp1r12c, 125278904 [PPP1C], 125265892 [PPP1C]).
* ppp1cc group inhibits myl6 group by dephosphorylation.
* L-Noradrenaline activates adra1aa group (adra1aa, adra1ab, adra1ba, adra1bb, adra1d).
* adra1aa group activates gnaq/gna11a/gna11b and gna12a/gna13b/gna13a.
* 20-HETE inhibits kcnma1a group (kcnma1a, s100p, kcnmb2a, kcnmb3, 125254972 [KCNMA1]).
* The complex of myl6 group + myh9b group (myh9b, myh10, myh9a, myh11a) binds acta2.
* edn1 group (edn1, edn2, edn3b, si:ch211-202p1.5, 125244239 [EDN2], 125257168 [EDN3]) activates ednraa/ednrab.
* ednraa/ednrab activates gnaq/gna11a/gna11b and gna12a/gna13b/gna13a.
* avp activates avpr1ab/avpr1aa.
* Adenosine activates adora2ab/adora2aa/adora2b.
* adora2ab/adora2aa/adora2b activates gnas.
* gnas activates adcy1a group (adcy1a, adcy1b, adcy2a, adcy2b, adcy3a, adcy5, adcy6a, adcy6b, adcy7, adcy8, adcy9b, adcy9a, 125278498 [ADCY3], 125264290 [ADCY4], si:dkey-206f10.1, si:ch211-132f19.7).
* adcy1a group activates 3',5'-Cyclic AMP.
* 3',5'-Cyclic AMP activates prkacab group (prkacab, prkacaa, prkacba, prkacbb).
* prkacab group activates kcnma1a group.
* prkacab group inhibits mylk4b group and itpr1a group.
* ppp1r14aa/ppp1r14ab inhibits ppp1cc group.
* calca/125247289 [CALC] activates calcrla group (calcrla, calcrlb, calcrl2, ramp1, ramp2, 125257636 [RAMP1], 125252600 [RAMP3]).
* calcrla group activates gnas.
* adma/adm2a/adm2b activates calcrla group.
* Prostaglandin I2 activates ptgir.
* ptgir activates gnas.
* 14,15-EET/11,12-EET/8,9-EET activates kcnma1a group.
* The complex of myh9b group + myl6 group dissociates from acta2.
* nppa activates npr1b/npr1a.
* npr1b/npr1a activates 3',5'-Cyclic GMP.
* 3',5'-Cyclic GMP activates prkg1b/prkg1a.
* prkg1b/prkg1a activates kcnma1a group and ppp1cc group.
* prkg1b/prkg1a activates irag1 by phosphorylation.
* irag1 inhibits itpr1a group.
* nppc group (nppc, nppal, nppcl2, 125251555 [NPPC]) activates npr2/125252665 [NPR2]/125260715 [NPR2].
* Nitric oxide activates gucy1a1 group (gucy1a1, gucy1a2, gucy1b1, gucy1b2, 125248166 [GUCY1B]).
* gucy1a1 group activates 3',5'-Cyclic GMP.

## Genes
* adra1aa (125279506): adrenoceptor alpha 1Aa [K04135]
* adra1ab (125257075): alpha-1A adrenergic receptor [K04135]
* adra1ba (125252656): alpha-1A adrenergic receptor [K04136]
* adra1bb (125259402): adrenoceptor alpha 1Bb [K04136]
* adra1d (125272051): alpha-1D adrenergic receptor [K04137]
* agt (125276874): angiotensinogen [K09821]
* agtr1b (125258030): type-1 angiotensin II receptor A [K04166]
* agtr1a (125250148): LOW QUALITY PROTEIN: type-1B angiotensin II receptor [K04166]
* edn1 (125276189): endothelin-1 [K16366]
* si:ch211-202p1.5 (125278293): endothelin-2 [K16367]
* 125244239: endothelin-2 [K16367]
* edn2 (125275232): endothelin-2 [K16367]
* 125257168: endothelin-3 [K05227]
* edn3b (125260713): endothelin-3b isoform X1 [K05227]
* ednraa (125272086): endothelin receptor type Aa [K04197]
* ednrab (125260611): endothelin receptor type Ab [K04197]
* avp (125279724): vasopressin-neurophysin 2-copeptin [K05242]
* avpr1ab (125246073): arginine vasopressin receptor 1Ab [K04226]
* avpr1aa (125246861): arginine vasopressin receptor 1Aa [K04226]
* gnaq (125267894): guanine nucleotide-binding protein G(q) subunit alpha [K04634]
* gna11a (125263822): guanine nucleotide-binding protein subunit alpha-11a isoform X1 [K04635]
* gna11b (125249962): guanine nucleotide-binding protein subunit alpha-11b isoform X1 [K04635]
* pla2g10 (125270000): group 10 secretory phospholipase A2 isoform X1 [K01047; EC 3.1.1.4]
* pla2g3 (125262520): group 3 secretory phospholipase A2 [K01047; EC 3.1.1.4]
* 125280058: phospholipase A2-like isoform X1 [K01047; EC 3.1.1.4]
* 125280061: phospholipase A2-like isoform X1 [K01047; EC 3.1.1.4]
* 125280062: phospholipase A2, minor isoenzyme-like [K01047; EC 3.1.1.4]
* 125280063: phospholipase A2-like [K01047; EC 3.1.1.4]
* proca1 (125249355): uncharacterized protein proca1 [K01047; EC 3.1.1.4]
* pla2g12b (125277443): group XIIB secretory phospholipase A2-like protein isoform X1 [K01047; EC 3.1.1.4]
* 125261869: cytosolic phospholipase A2 gamma-like isoform X1 [K16342; EC 3.1.1.4]
* 125261870: cytosolic phospholipase A2 gamma-like isoform X1 [K16342; EC 3.1.1.4]
* 125262001: cytosolic phospholipase A2 gamma-like isoform X1 [K16342; EC 3.1.1.4]
* pla2g4ab (125278200): cytosolic phospholipase A2 isoform X1 [K16342; EC 3.1.1.4]
* 125245073: cytosolic phospholipase A2 gamma-like [K16342; EC 3.1.1.4]
* 125246655: cytosolic phospholipase A2 gamma-like [K16342; EC 3.1.1.4]
* 125266030: cytosolic phospholipase A2 gamma-like [K16342; EC 3.1.1.4]
* 125266031: cytosolic phospholipase A2 gamma-like [K16342; EC 3.1.1.4]
* 125266034: cytosolic phospholipase A2 zeta-like [K16342; EC 3.1.1.4]
* 125266162: cytosolic phospholipase A2 gamma-like [K16342; EC 3.1.1.4]
* 125266251: cytosolic phospholipase A2 gamma-like [K16342; EC 3.1.1.4]
* 125266252: cytosolic phospholipase A2 gamma-like [K16342; EC 3.1.1.4]
* 125266253: cytosolic phospholipase A2 gamma-like [K16342; EC 3.1.1.4]
* 125266254: cytosolic phospholipase A2 gamma-like isoform X1 [K16342; EC 3.1.1.4]
* 125266255: cytosolic phospholipase A2 gamma-like [K16342; EC 3.1.1.4]
* 125266256: cytosolic phospholipase A2 gamma-like [K16342; EC 3.1.1.4]
* 125266257: cytosolic phospholipase A2 gamma-like isoform X1 [K16342; EC 3.1.1.4]
* 125266258: cytosolic phospholipase A2 gamma-like isoform X1 [K16342; EC 3.1.1.4]
* 125266259: cytosolic phospholipase A2 gamma-like [K16342; EC 3.1.1.4]
* 125266261: cytosolic phospholipase A2 gamma-like isoform X1 [K16342; EC 3.1.1.4]
* 125266268: cytosolic phospholipase A2 gamma-like [K16342; EC 3.1.1.4]
* 125266277: cytosolic phospholipase A2 gamma-like isoform X1 [K16342; EC 3.1.1.4]
* 125266278: cytosolic phospholipase A2 gamma-like [K16342; EC 3.1.1.4]
* 125266279: cytosolic phospholipase A2 gamma-like isoform X1 [K16342; EC 3.1.1.4]
* 125266336: cytosolic phospholipase A2 gamma-like isoform X1 [K16342; EC 3.1.1.4]
* pla2g4aa (125250122): cytosolic phospholipase A2 [K16342; EC 3.1.1.4]
* pla2g4f.2 (125268789): cytosolic phospholipase A2 delta isoform X1 [K16342; EC 3.1.1.4]
* pla2g4f.1 (125268790): cytosolic phospholipase A2 zeta [K16342; EC 3.1.1.4]
* pla2g6 (125253642): 85/88 kDa calcium-independent phospholipase A2 isoform X1 [K16343; EC 3.1.1.4]
* 125254972: calcium-activated potassium channel subunit alpha-1-like isoform X1 [K04936]
* kcnma1a (125276641): calcium-activated potassium channel subunit alpha-1a isoform X1 [K04936]
* s100p (125256302): LOW QUALITY PROTEIN: calcium-activated potassium channel subunit beta-2 [K04938]
* kcnmb2a (125251048): calcium-activated potassium channel subunit beta-2 [K04938]
* kcnmb3 (125251047): LOW QUALITY PROTEIN: calcium-activated potassium channel subunit beta-3 [K04939]
* cacna1c (125245652): voltage-dependent L-type calcium channel subunit alpha-1C isoform X1 [K04850]
* cacna1db (125280569): voltage-dependent L-type calcium channel subunit alpha-1D isoform X1 [K04851]
* cacna1da (125256332): calcium channel, voltage-dependent, L type, alpha 1D subunit, a isoform X1 [K04851]
* cacna1fb (125279615): calcium channel, voltage-dependent, L type, alpha 1F subunit isoform X1 [K04853]
* cacna1fa (125280153): voltage-dependent L-type calcium channel subunit alpha-1D [K04853]
* cacna1sa (125263059): calcium channel, voltage-dependent, L type, alpha 1S subunit, a isoform X1 [K04857]
* cacna1sb (125279856): calcium channel, voltage-dependent, L type, alpha 1S subunit, b [K04857]
* calm1b (125279053): calmodulin-1b [K02183]
* calml4a (125264806): calmodulin-like protein 4a [K02183]
* calm3b (125253545): calmodulin 3b (phosphorylase kinase, delta) [K02183]
* calml4b (125247787): LOW QUALITY PROTEIN: calmodulin-like protein 4 [K02183]
* calm3a (125248338): calmodulin 3a (phosphorylase kinase, delta) isoform X1 [K02183]
* calm2b (125255503): calmodulin 2b, (phosphorylase kinase, delta) [K02183]
* calm1a (125268828): calmodulin-1a [K02183]
* calm2a (125277263): calmodulin 2a (phosphorylase kinase, delta) [K02183]
* 125258353: myosin light chain kinase, smooth muscle-like isoform X1 [K00907; EC 2.7.11.18]
* mylk4b (125277903): myosin light chain kinase family member 4 isoform X1 [K00907; EC 2.7.11.18]
* mylk3 (125264921): myosin light chain kinase 3 isoform X1 [K00907; EC 2.7.11.18]
* mylkb (125274305): myosin light chain kinase, smooth muscle [K00907; EC 2.7.11.18]
* mylk4a (125250022): myosin light chain kinase 3 isoform X1 [K00907; EC 2.7.11.18]
* mylk5 (125276812): myosin light chain kinase, smooth muscle [K00907; EC 2.7.11.18]
* mylk2 (125260668): myosin light chain kinase 2, skeletal/cardiac muscle [K00907; EC 2.7.11.18]
* mylka (125269878): LOW QUALITY PROTEIN: myosin light chain kinase, smooth muscle [K00907; EC 2.7.11.18]
* myl6 (125273730): myosin light polypeptide 6 isoform X1 [K12751]
* zgc:153867 (125259866): myosin light polypeptide 6 isoform X1 [K12751]
* myl9b (125274076): myosin regulatory light polypeptide 9b [K12755]
* myl9a (125259918): myosin regulatory light polypeptide 9 [K12755]
* myh9b (125270474): LOW QUALITY PROTEIN: myosin-9 [K10352]
* myh10 (125274178): myosin-10 isoform X1 [K10352]
* myh9a (125274181): myosin-9a [K10352]
* myh11a (125274211): myosin-11a isoform X1 [K10352]
* plcb1l (125278656): 1-phosphatidylinositol 4,5-bisphosphate phosphodiesterase beta-1 [K05858; EC 3.1.4.11]
* plcb4b (125278657): 1-phosphatidylinositol 4,5-bisphosphate phosphodiesterase beta-4 isoform X1 [K05858; EC 3.1.4.11]
* plcb3 (125265626): 1-phosphatidylinositol 4,5-bisphosphate phosphodiesterase beta-3 isoform X1 [K05858; EC 3.1.4.11]
* plcb2 (125269274): LOW QUALITY PROTEIN: 1-phosphatidylinositol 4,5-bisphosphate phosphodiesterase beta-2 [K05858; EC 3.1.4.11]
* 125269307: 1-phosphatidylinositol 4,5-bisphosphate phosphodiesterase beta-1 [K05858; EC 3.1.4.11]
* plcb4a (125269308): 1-phosphatidylinositol 4,5-bisphosphate phosphodiesterase beta-4 isoform X1 [K05858; EC 3.1.4.11]
* itpr1a (125273734): inositol 1,4,5-trisphosphate receptor type 1 isoform X1 [K04958]
* itpr1b (125256994): inositol 1,4,5-trisphosphate receptor type 1 isoform X1 [K04958]
* itpr2 (125254454): LOW QUALITY PROTEIN: inositol 1,4,5-trisphosphate receptor type 2 [K04959]
* itpr3 (125279368): inositol 1,4,5-trisphosphate receptor type 3 isoform X1 [K04960]
* prkcaa (125274046): protein kinase C, alpha, a isoform X1 [K02677; EC 2.7.11.13]
* prkcab (125268438): protein kinase C alpha type isoform X1 [K02677; EC 2.7.11.13]
* prkcbb (125271228): protein kinase C beta type isoform X1 [K19662; EC 2.7.11.13]
* prkcba (125272719): protein kinase C, beta a isoform X1 [K19662; EC 2.7.11.13]
* prkcg (125242974): protein kinase C alpha type [K19663; EC 2.7.11.13]
* prkcda (125273755): protein kinase C, delta a [K06068; EC 2.7.11.13]
* prkcdb (125256482): protein kinase C, delta b [K06068; EC 2.7.11.13]
* prkcea (125255135): protein kinase C epsilon type isoform X1 [K18050; EC 2.7.11.13]
* prkceb (125277255): protein kinase C epsilon type isoform X1 [K18050; EC 2.7.11.13]
* prkchb (125277785): protein kinase C, eta, b isoform X1 [K18051; EC 2.7.11.13]
* prkcha (125277076): LOW QUALITY PROTEIN: protein kinase C eta type [K18051; EC 2.7.11.13]
* prkcq (125245039): protein kinase C theta type isoform X1 [K18052; EC 2.7.11.13]
* araf (125266490): serine/threonine-protein kinase A-Raf [K08845; EC 2.7.11.1]
* braf (125246121): serine/threonine-protein kinase B-raf isoform X1 [K04365; EC 2.7.11.1]
* raf1a (125259699): LOW QUALITY PROTEIN: raf-1 proto-oncogene, serine/threonine kinase a [K04366; EC 2.7.11.1]
* raf1b (125256524): RAF proto-oncogene serine/threonine-protein kinase isoform X1 [K04366; EC 2.7.11.1]
* map2k1 (125253954): LOW QUALITY PROTEIN: dual specificity mitogen-activated protein kinase kinase 1 [K04368; EC 2.7.12.2]
* map2k2a (125263787): dual specificity mitogen-activated protein kinase kinase 2a [K04369; EC 2.7.12.2]
* map2k2b (125250873): dual specificity mitogen-activated protein kinase kinase 2b [K04369; EC 2.7.12.2]
* mapk1 (125267337): mitogen-activated protein kinase 1 isoform X1 [K04371; EC 2.7.11.24]
* mapk3 (125275450): mitogen-activated protein kinase 3 [K04371; EC 2.7.11.24]
* cald1a (125246230): caldesmon 1a isoform X1 [K12327]
* cald1b (125246773): caldesmon 1b isoform X1 [K12327]
* lsp1a (125247804): non-muscle caldesmon isoform X1 [K12327]
* acta2 (125255373): actin, aortic smooth muscle isoform X1 [K12313]
* ppp1r14aa (125266393): protein phosphatase 1, regulatory (inhibitor) subunit 14Aa isoform X1 [K12328]
* ppp1r14ab (125249434): protein phosphatase 1, regulatory (inhibitor) subunit 14Ab [K12328]
* 125278904: serine/threonine-protein phosphatase PP1-beta catalytic subunit-like [K06269; EC 3.1.3.16]
* 125265892: serine/threonine-protein phosphatase PP1-beta catalytic subunit [K06269; EC 3.1.3.16]
* ppp1cc (125266218): serine/threonine-protein phosphatase PP1-gamma catalytic subunit A [K06269; EC 3.1.3.16]
* ppp1cab (125254963): LOW QUALITY PROTEIN: protein phosphatase 1, catalytic subunit, alpha isozyme b [K06269; EC 3.1.3.16]
* ppp1cb (125268817): serine/threonine-protein phosphatase PP1-beta catalytic subunit [K06269; EC 3.1.3.16]
* ppp1caa (125276563): protein phosphatase 1, catalytic subunit, alpha isozyme a [K06269; EC 3.1.3.16]
* ppp1r12a (125246147): protein phosphatase 1 regulatory subunit 12A isoform X1 [K06270]
* zmp:0000001167 (125246847): protein phosphatase 1 regulatory subunit 12A [K06270]
* ppp1r12c (125278121): protein phosphatase 1 regulatory subunit 12C isoform X1 [K17457]
* gna12a (125269719): guanine nucleotide-binding protein subunit alpha-12a [K04346]
* gna13b (125271647): guanine nucleotide-binding protein subunit alpha-13b [K04639]
* gna13a (125255403): guanine nucleotide-binding protein subunit alpha-13a [K04639]
* arhgef12a (125248336): rho guanine nucleotide exchange factor 12 isoform X1 [K07532]
* arhgef12b (125267681): rho guanine nucleotide exchange factor 12 isoform X1 [K07532]
* arhgef1 (125280858): rho guanine nucleotide exchange factor 1b isoform X7 [K12330]
* arhgef11 (125265268): LOW QUALITY PROTEIN: rho guanine nucleotide exchange factor 11 [K12331]
* 125263141: rho-related GTP-binding protein RhoA-B-like [K04513]
* rhocb (125279763): rho-related GTP-binding protein RhoA-D [K04513]
* rhoab (125279867): rho-related GTP-binding protein RhoA-B [K04513]
* rhoaa (125280712): rho-related GTP-binding protein RhoA-A [K04513]
* rhoca (125273530): ras homolog family member Ca [K04513]
* rhoac (125260998): rho-related GTP-binding protein RhoA-C [K04513]
* rock1 (125250859): rho-associated protein kinase 1 isoform X1 [K04514; EC 2.7.11.39]
* rock2b (125278172): rho-associated protein kinase 2b isoform X1 [K17388; EC 2.7.11.39]
* rock2a (125277100): LOW QUALITY PROTEIN: rho-associated protein kinase 2 [K17388; EC 2.7.11.39]
* adora2ab (125252569): adenosine A2a receptor b [K04266]
* adora2aa (125279693): adenosine A2a receptor a [K04266]
* adora2b (125267957): adenosine receptor A2b [K04267]
* ptgir (125248835): prostacyclin receptor [K04263]
* calca (125264641): calcitonin/calcitonin-related polypeptide, alpha isoform X1 [K12332]
* 125247289: calcitonin-like isoform X1 [K12332]
* adma (125265799): adrenomedullin a [K12333]
* adm2a (125244692): protein ADM2a [K25343]
* adm2b (125253893): protein ADM2 [K25343]
* calcrla (125270636): calcitonin gene-related peptide type 1 receptor [K04577]
* calcrlb (125274354): calcitonin gene-related peptide type 1 receptor [K04577]
* calcrl2 (125259975): calcitonin gene-related peptide type 1 receptor [K04577]
* ramp1 (125270281): receptor activity-modifying protein 1 [K08447]
* 125257636: receptor activity-modifying protein 1-like isoform X1 [K08447]
* ramp2 (125271847): receptor activity-modifying protein 2 [K08448]
* 125252600: receptor activity-modifying protein 3-like isoform X1 [K08449]
* gnas (125273564): guanine nucleotide-binding protein G(s) subunit alpha isoform X1 [K04632]
* adcy1a (125279119): adenylate cyclase type 1 [K08041; EC 4.6.1.1]
* adcy1b (125251308): adenylate cyclase type 1b [K08041; EC 4.6.1.1]
* adcy2a (125242992): adenylate cyclase type 2 isoform X1 [K08042; EC 4.6.1.1]
* adcy2b (125274762): adenylate cyclase type 2b isoform X1 [K08042; EC 4.6.1.1]
* adcy3a (125243356): adenylate cyclase type 3 isoform X1 [K08043; EC 4.6.1.1]
* 125278498: adenylate cyclase type 3-like [K08043; EC 4.6.1.1]
* 125264290: adenylate cyclase type 4-like [K08044; EC 4.6.1.1]
* adcy5 (125270200): adenylate cyclase type 5 isoform X1 [K08045; EC 4.6.1.1]
* adcy6a (125259558): adenylate cyclase type 6 isoform X1 [K08046; EC 4.6.1.1]
* adcy6b (125260716): adenylate cyclase type 6 [K08046; EC 4.6.1.1]
* adcy7 (125265058): adenylate cyclase type 7 isoform X1 [K08047; EC 4.6.1.1]
* si:dkey-206f10.1 (125278420): adenylate cyclase type 8 isoform X1 [K08048; EC 4.6.1.1]
* adcy8 (125250700): adenylate cyclase type 8 isoform X1 [K08048; EC 4.6.1.1]
* si:ch211-132f19.7 (125269091): adenylate cyclase type 8 [K08048; EC 4.6.1.1]
* adcy9b (125262387): adenylate cyclase type 9 [K08049; EC 4.6.1.1]
* adcy9a (125263713): adenylate cyclase type 9 [K08049; EC 4.6.1.1]
* prkacab (125278182): cAMP-dependent protein kinase catalytic subunit alpha [K04345; EC 2.7.11.11]
* prkacaa (125255428): protein kinase, cAMP-dependent, catalytic, alpha, genome duplicate a isoform X1 [K04345; EC 2.7.11.11]
* prkacba (125256470): protein kinase, cAMP-dependent, catalytic, beta a [K04345; EC 2.7.11.11]
* prkacbb (125251891): protein kinase, cAMP-dependent, catalytic, beta b [K04345; EC 2.7.11.11]
* nppa (125280034): natriuretic peptides A [K12334]
* npr1b (125243570): atrial natriuretic peptide receptor 1 [K12323; EC 4.6.1.2]
* npr1a (125274726): atrial natriuretic peptide receptor 1 [K12323; EC 4.6.1.2]
* nppc (125262864): C-type natriuretic peptide [K12336]
* nppal (125279962): natriuretic peptide A-like [K12336]
* 125251555: C-type natriuretic peptide 4-like [K12336]
* nppcl2 (125260773): C-type natriuretic peptide 2 [K12336]
* 125252665: atrial natriuretic peptide receptor 1-like isoform X1 [K12324; EC 4.6.1.2]
* npr2 (125268014): atrial natriuretic peptide receptor 2 [K12324; EC 4.6.1.2]
* 125260715: atrial natriuretic peptide receptor 1-like [K12324; EC 4.6.1.2]
* prkg1b (125254981): cGMP-dependent protein kinase 1 isoform X1 [K07376; EC 2.7.11.12]
* prkg1a (125277225): cGMP-dependent protein kinase 1a isoform X1 [K07376; EC 2.7.11.12]
* irag1 (125265796): inositol 1,4,5-triphosphate receptor associated 1 isoform X1 [K12337]
* gucy1a1 (125272425): guanylate cyclase soluble subunit alpha-1 [K12318; EC 4.6.1.2]
* gucy1a2 (125249277): LOW QUALITY PROTEIN: guanylate cyclase soluble subunit alpha-2 [K12318; EC 4.6.1.2]
* gucy1b1 (125272426): guanylate cyclase soluble subunit beta-1 isoform X1 [K12319; EC 4.6.1.2]
* 125248166: guanylate cyclase soluble subunit beta-2-like [K12319; EC 4.6.1.2]
* gucy1b2 (125256989): guanylate cyclase soluble subunit beta-2 isoform X1 [K12319; EC 4.6.1.2]

## Compounds on the reference map, across all species
Calcium cation; Diacylglycerol; Adenosine; Arachidonate; Potassium cation; Nitric oxide; L-Noradrenaline; 3',5'-Cyclic AMP; 3',5'-Cyclic GMP; D-myo-Inositol 1,4,5-trisphosphate; Prostaglandin I2; 20-HETE; 5,6-EET; 8,9-EET; 11,12-EET; 14,15-EET

## Related pathways
* Arachidonic acid metabolism; Calcium signaling pathway
